Cofactor and Prosthetic Group Biosynthesis in Mastigocladopsis repens PCC 10914
Subsystem of EMBL GEMs Mastigocladopsis repens PCC 10914, a genome-scale metabolic model of Mastigocladopsis repens PCC 10914. It holds 127 reactions and 109 genes.
The model file names no subsystems; reactions are grouped by the subsystem or pathway that their identifiers have in BiGG, VMH, KEGG or MetaCyc, so a group may be only a fragment of its pathway.

- 4-Hydroxy-L-threonine + ATP => ADP + H+ + O-Phospho-4-hydroxy-L-threonine in the cytosol. 4-Hydroxy-L-threonine kinase (EC 2.7.1), no gene assigned.
- 1-deoxy-D-xylulose 5-phosphate + Nicotinamide adenine dinucleotide + O-Phospho-4-hydroxy-L-threonine => CO2 + H+ + 2 H2O + Nicotinamide adenine dinucleotide - reduced + Pyridoxine 5'-phosphate + Phosphate in the cytosol. Pyridoxine 5'-phosphate synthase, encoded by WP_017317049.1.
- O2 + Pyridoxine 5'-phosphate => Hydrogen peroxide + Pyridoxal 5'-phosphate in the cytosol. Pyridoxine 5'-phosphate oxidase (EC 1.4.3.5), encoded by WP_017314520.1 or WP_017318023.1 or WP_017319371.1.
- D-Alanine + Pyridoxal 5'-phosphate => Pyridoxamine 5'-phosphate + Pyruvate in the cytosol. D-alanine transaminase, no gene assigned.
- H2O + Pyridoxamine 5'-phosphate => Phosphate + Pyridoxamine in the cytosol. Hypothetical enyme (EC 3.1.3.74), no gene assigned.
- H2O + O2 + Pyridoxamine 5'-phosphate => Hydrogen peroxide + Ammonium + Pyridoxal 5'-phosphate in the cytosol. Pyridoxamine 5'-phosphate oxidase (EC 1.4.3.5), encoded by WP_017314520.1 or WP_017318023.1 or WP_017319371.1.
- H2O + Pyridoxal 5'-phosphate => Phosphate + Pyridoxal in the cytosol. Pyridoxal 5-phosphate phosphatase (EC 3.1.3.74), encoded by WP_017315050.1.
- ATP + Pyridoxal => ADP + H+ + Pyridoxal 5'-phosphate in the cytosol. Pyridoxal kinase (EC 2.7.1.35), no gene assigned.
- Glyceraldehyde 3-phosphate + H+ + Pyruvate => CO2 + 1-deoxy-D-xylulose 5-phosphate in the cytosol. 1-deoxy-D-xylulose 5-phosphate synthase (EC 2.2.1.7), encoded by WP_017316138.1.
- 1-deoxy-D-xylulose 5-phosphate + H+ + Nicotinamide adenine dinucleotide phosphate - reduced => 2-C-methyl-D-erythritol 4-phosphate + Nicotinamide adenine dinucleotide phosphate in the cytosol. 1-deoxy-D-xylulose reductoisomerase (EC 1.1.1.267), encoded by WP_017315308.1.
- 2-C-methyl-D-erythritol 4-phosphate + CTP + H+ => 4-(cytidine 5'-diphospho)-2-C-methyl-D-erythritol + Diphosphate in the cytosol. 2-C-methyl-D-erythritol 4-phosphate cytidylyltransferase (EC 2.7.7.60), encoded by WP_026082306.1.
- 4-(cytidine 5'-diphospho)-2-C-methyl-D-erythritol + ATP => 2-phospho-4-(cytidine 5'-diphospho)-2-C-methyl-D-erythritol + ADP + H+ in the cytosol. 4-(cytidine 5'-diphospho)-2-C-methyl-D-erythritol kinase (EC 2.7.1.148), encoded by WP_017317783.1.
- 2-phospho-4-(cytidine 5'-diphospho)-2-C-methyl-D-erythritol => 2-C-methyl-D-erythritol 2,4-cyclodiphosphate + CMP in the cytosol. 2-C-methyl-D-erythritol 2,4-cyclodiphosphate synthase (EC 4.6.1.12), encoded by WP_017316636.1.
- ATP + L-Cysteine + 1-deoxy-D-xylulose 5-phosphate + L-Tyrosine => 4-Methyl-5-(2-phosphoethyl)-thiazole + L-Alanine + AMP + CO2 + H+ + H2O + Diphosphate + 4-Hydroxy-benzyl alcohol in the cytosol. Thiazole phosphate synthesis, encoded by WP_017318289.1 or WP_017318442.1.
- 2-Methyl-4-amino-5-hydroxymethylpyrimidine diphosphate + 4-Methyl-5-(2-phosphoethyl)-thiazole + H+ => Diphosphate + Thiamin monophosphate in the cytosol. Thiamine-phosphate diphosphorylase (EC 2.5.1.3), encoded by WP_017317686.1 or WP_017318443.1.
- ATP + Thiamin monophosphate => ADP + Thiamine diphosphate in the cytosol. Thiamine-phosphate kinase (EC 2.7.4.16), encoded by WP_017315009.1.
- 2-Oxoglutarate + H+ + Thiamine diphosphate => CO2 + Succinate semialdehyde-thiamin diphosphate anion in the cytosol. 2-oxoglutarate decarboxylase (EC 4.1.1.71), encoded by WP_017318750.1.
- Isochorismate + Succinate semialdehyde-thiamin diphosphate anion => 2-Succinyl-6-hydroxy-2,4-cyclohexadiene-1-carboxylate + Pyruvate + Thiamine diphosphate in the cytosol. 2-succinyl-6-hydroxy-2,4-cyclohexadiene 1-carboxylate synthase, encoded by WP_017318750.1.
- 2-Succinyl-6-hydroxy-2,4-cyclohexadiene-1-carboxylate => H2O + O-Succinylbenzoate in the cytosol. O-succinylbenzoate-CoA synthase (EC 4.2.1.113), encoded by WP_017315793.1.
- ATP + Coenzyme A + O-Succinylbenzoate => AMP + Diphosphate + O-Succinylbenzoyl-CoA in the cytosol. O-succinylbenzoate-CoA ligase (EC 6.2.1.26), encoded by WP_017315792.1 or WP_084786317.1.
- O-Succinylbenzoyl-CoA => Coenzyme A + 1,4-Dihydroxy-2-naphthoate in the cytosol. Naphthoate synthase (EC 4.1.3.36), encoded by WP_017315001.1.
- 1,4-Dihydroxy-2-naphthoate + All-trans-Octaprenyl diphosphate => 2-Demethylmenaquinone 8 + CO2 + H+ + Diphosphate in the cytosol. 1,4-dihydroxy-2-naphthoate octaprenyltransferase, no gene assigned.
- 2 H2O + Thiamine diphosphate => H+ + 2 Phosphate + Thiamin in the cytosol. Acidphosphatase (EC 3.1.3.2), no gene assigned.
- H2O + Pyridoxine 5'-phosphate => Phosphate + Pyridoxine in the cytosol. Pyridoxine 5-phosphate phosphatase (EC 3.1.3.74), encoded by WP_017315050.1.
- ATP + Pyridoxine => ADP + H+ + Pyridoxine 5'-phosphate in the cytosol. Pyridoxine kinase (EC 2.7.1.35), no gene assigned.
- 4-amino-4-deoxychorismate => 4-Aminobenzoate + H+ + Pyruvate in the cytosol. 4-aminobenzoate synthase (EC 4.1.3.38), encoded by WP_017315071.1.
- 2-Demethylmenaquinol 8 + S-Adenosyl-L-methionine => S-Adenosyl-L-homocysteine + H+ + Menaquinol 8 in the cytosol. S-adenosylmethione:2-demthylmenaquinole methyltransferase (menaquinone 8) (EC 2.1.1.163), encoded by WP_017318797.1 or WP_017319352.1.
- 5-Amino-6-(5'-phosphoribosylamino)uracil + H+ + Nicotinamide adenine dinucleotide phosphate - reduced => 5-Amino-6-(5'-phosphoribitylamino)uracil + Nicotinamide adenine dinucleotide phosphate in the cytosol. 5-amino-6-(5-phosphoribosylamino)uracil reductase (EC 1.1.1.193), encoded by WP_017319250.1.
- 5-Amino-6-(5'-phosphoribitylamino)uracil + H2O => 4-(1-D-Ribitylamino)-5-aminouracil + Phosphate in the cytosol. Pyrimidine phosphatase (EC 3.1.3.-), no gene assigned.
- 4-(1-D-Ribitylamino)-5-aminouracil + 3,4-dihydroxy-2-butanone 4-phosphate => 6,7-Dimethyl-8-(1-D-ribityl)lumazine + 2 H2O + Phosphate in the cytosol. Riboflavin synthase (EC 2.5.1.78), encoded by WP_017317387.1.
- 2 6,7-Dimethyl-8-(1-D-ribityl)lumazine => 4-(1-D-Ribitylamino)-5-aminouracil + Riboflavin in the cytosol. Riboflavin synthase (EC 2.5.1.9), encoded by WP_026082441.1.
- H+ + Nicotinamide adenine dinucleotide - reduced + Riboflavin => Nicotinamide adenine dinucleotide + Reduced riboflavin in the cytosol. Flavin reductase (NAD) (EC 1.5.1.41), encoded by WP_017314798.1.
- ATP + Riboflavin => ADP + FMN + H+ in the cytosol. Riboflavin kinase (EC 2.7.1.26), encoded by WP_033365827.1.
- ATP + FMN + H+ => Flavin adenine dinucleotide oxidized + Diphosphate in the cytosol. FMN adenylyltransferase (EC 2.7.7.2), encoded by WP_033365827.1.
- FMN + H+ + Nicotinamide adenine dinucleotide - reduced => Reduced FMN + Nicotinamide adenine dinucleotide in the cytosol. FMN reductase (EC 1.5.1.42), encoded by WP_017314799.1.
- L-Aspartate + H+ => Beta-Alanine + CO2 in the cytosol. Aspartate 1-decarboxylase (EC 4.1.1.15), encoded by WP_017315394.1.
- Beta-Alanine + ATP + (R)-Pantoate => AMP + H+ + (R)-Pantothenate + Diphosphate in the cytosol. Pantothenate synthase (EC 6.3.2.1), encoded by WP_017314813.1.
- ATP + (R)-Pantothenate => D-4'-Phosphopantothenate + ADP + H+ in the cytosol. Pantothenate kinase (EC 2.7.1.33), encoded by WP_017316649.1.
- L-Aspartate + Ubiquinone-8 => H+ + Iminoaspartate + Ubiquinol-8 in the cytosol. L-aspartate oxidase, encoded by WP_026082460.1.
- Dihydroxyacetone phosphate + Iminoaspartate => 2 H2O + Phosphate + Quinolinate in the cytosol. Quinolinate synthase (EC 2.5.1.72), encoded by WP_017316415.1.
- 2 H+ + 5-Phospho-alpha-D-ribose 1-diphosphate + Quinolinate => CO2 + Nicotinate D-ribonucleotide + Diphosphate in the cytosol. Nicotinate-nucleotide diphosphorylase (carboxylating) (EC 2.4.2.19), encoded by WP_017318559.1.
- L-Aspartate + Menaquinone 8 => H+ + Iminoaspartate + Menaquinol 8 in the cytosol. L-aspartate oxidase, encoded by WP_026082460.1.
- L-Aspartate + Fumarate => H+ + Iminoaspartate + Succinate in the cytosol. L-aspartate oxidase (EC 1.5.99), encoded by WP_026082460.1.
- L-Aspartate + O2 => H+ + Hydrogen peroxide + Iminoaspartate in the cytosol. L-aspartate oxidase (EC 1.4.3.16), encoded by WP_026082460.1.
- L-Cysteine + Dethiobiotin => L-Alanine + Biotin + 2 H+ in the cytosol. Biotin synthase (ala-L producing), encoded by WP_017317008.1.
- Dethiobiotin + 2 Sulfur <=> Biotin + Hydrogen sulfide in the cytosol. Biotin synthase (EC 2.8.1.6), no gene assigned.
- S-Adenosyl-L-methionine + Dethiobiotin + Sulfur => Biotin + 5'-Deoxyadenosine + H+ + L-Methionine in the cytosol. Biotin synthase (EC 2.8.1.6), encoded by WP_017317008.1.
- 5'-Deoxyadenosine + H2O => 5'-deoxyribose + Adenine in the cytosol. 5'-deoxyadenosine nuclosidase, no gene assigned.
- ATP + Cobinamide + H+ <=> Adenosyl cobinamide + Inorganic triphosphate in the cytosol. Cobinamide adenyltransferase (EC 2.5.1.17), encoded by WP_017314382.1 or WP_017318805.1.
- ATP + Cob(I)alamin + H+ <=> Adenosylcobalamin + Inorganic triphosphate in the cytosol. Cob(I)alamin adenosyltransferase (EC 2.5.1.17), encoded by WP_017314382.1 or WP_017318805.1.
- ATP + Cobinamide + H2O => Adenosyl cobinamide + Phosphate + Diphosphate in the cytosol. Cobinamide adenyltransferase, encoded by WP_017318805.1.
- ATP + Cob(I)alamin + H2O => Adenosylcobalamin + Phosphate + Diphosphate in the cytosol. Cob(I)alamin adenosyltransferase (EC 2.5.1.17), encoded by WP_017318805.1.
- Chorismate => 4-Hydroxybenzoate + Pyruvate in the cytosol. Chorismate pyruvate lyase (EC 4.1.3.40), no gene assigned.
- 4-Hydroxybenzoate + All-trans-Octaprenyl diphosphate => 3-Octaprenyl-4-hydroxybenzoate + Diphosphate in the cytosol. Hydroxybenzoate octaprenyltransferase (EC 2.5.1.39), encoded by WP_026082446.1.
- 3-Octaprenyl-4-hydroxybenzoate + H+ => 2-Octaprenylphenol + CO2 in the cytosol. Octaprenyl-hydroxybenzoate decarboxylase (EC 4.1.1.98), encoded by WP_017316795.1 or WP_017319362.1.
- 2-Octaprenylphenol + 0.5 O2 => 2-Octaprenyl-6-hydroxyphenol in the cytosol. 2-Octaprenylphenol hydroxylase, encoded by WP_017315962.1 or WP_026082643.1.
- D-Ribulose 5-phosphate => 3,4-dihydroxy-2-butanone 4-phosphate + Formate + H+ in the cytosol. 3,4-Dihydroxy-2-butanone-4-phosphate synthase (EC 4.1.99.12), encoded by WP_017318747.1 or WP_017319152.1.
- ATP + Dihydropteroate + L-Glutamate => ADP + 7,8-Dihydrofolate + H+ + Phosphate in the cytosol. Dihydrofolate synthase (EC 6.3.2.17), encoded by WP_017315159.1 or WP_017318807.1.
- 7,8-Dihydrofolate + H+ + Nicotinamide adenine dinucleotide phosphate - reduced <=> Nicotinamide adenine dinucleotide phosphate + 5,6,7,8-Tetrahydrofolate in the cytosol. Dihydrofolate reductase (EC 1.5.1.3), no gene assigned.
- H+ + 1-hydroxy-2-methyl-2-(E)-butenyl 4-diphosphate + Nicotinamide adenine dinucleotide - reduced => Dimethylallyl diphosphate + H2O + Nicotinamide adenine dinucleotide in the cytosol. 1-hydroxy-2-methyl-2-(E)-butenyl 4-diphosphate reductase (dmpp) (EC 1.17.1.2), encoded by WP_017316016.1.
- Dimethylallyl diphosphate + Isopentenyl diphosphate => Geranyl diphosphate + Diphosphate in the cytosol. Dimethylallyltranstransferase (EC 2.5.1.1), encoded by WP_017317433.1 or WP_017319262.1.
- Geranyl diphosphate + Isopentenyl diphosphate => Farnesyl diphosphate + Diphosphate in the cytosol. Geranyltranstransferase (EC 2.5.1.10), encoded by WP_017314657.1 or WP_017319262.1.
- Farnesyl diphosphate + H2O + Protoheme => Heme O + Diphosphate in the cytosol. Heme O synthase (EC 2.5.1.-), encoded by WP_017315809.1.
- Farnesyl diphosphate + 5 Isopentenyl diphosphate => All-trans-Octaprenyl diphosphate + 5 Diphosphate in the cytosol. Octaprenyl pyrophosphate synthase (EC 2.5.1.90), encoded by WP_017319262.1.
- Isopentenyl diphosphate <=> Dimethylallyl diphosphate in the cytosol. Isopentenyl-diphosphate D-isomerase (EC 5.3.3.2), encoded by WP_017315978.1.
- ATP + GDP => AMP + H+ + Guanosine 3',5'-bis(diphosphate) in the cytosol. GDP diphosphokinase (EC 2.7.6.5), encoded by WP_017315163.1.
- H2O + Guanosine 3',5'-bis(diphosphate) => GDP + Diphosphate in the cytosol. Guanosine-3',5'-bis(diphosphate) 3'-diphosphatase (EC 3.1.7.2), encoded by WP_017315163.1.
- ATP + L-Cysteine + L-Glutamate => ADP + Gamma-L-Glutamyl-L-cysteine + H+ + Phosphate in the cytosol. Gamma-glutamylcysteine synthetase (EC 6.3.2.2), no gene assigned.
- ATP + Gamma-L-Glutamyl-L-cysteine + Glycine => ADP + Reduced glutathione + H+ + Phosphate in the cytosol. Glutathione synthetase (EC 6.3.2.3), encoded by WP_017314492.1.
- Formaldehyde + Reduced glutathione <=> Hydroxymethylglutathione in the cytosol. Formaldehyde glutathione ligase (spontaneous) (EC 4.4.1.22), spontaneous (no gene).
- Hydroxymethylglutathione + Nicotinamide adenine dinucleotide <=> S-Formylglutathione + H+ + Nicotinamide adenine dinucleotide - reduced in the cytosol. Formaldehyde dehydrogenase (EC 1.1.1, 1.1.1.284), encoded by WP_017314618.1.
- S-Formylglutathione + H2O => Formate + Reduced glutathione + H+ in the cytosol. S-Formylglutathione hydralase (EC 3.1.2.12), encoded by WP_017314619.1.
- Oxidized glutathione + H+ + Nicotinamide adenine dinucleotide phosphate - reduced <=> 2 Reduced glutathione + Nicotinamide adenine dinucleotide phosphate in the cytosol. Glutathione oxidoreductase (EC 1.8.1.7), encoded by WP_017315914.1 or WP_026082468.1.
- Reduced glutathione + H2O => Cys-Gly + L-Glutamate in the periplasm. Glutathione hydralase (periplasmic) (EC 3.4.19, 3.4.19.13), encoded by WP_017318664.1.
- GTP + H2O => 2-Amino-4-hydroxy-6-(erythro-1,2,3-trihydroxypropyl)dihydropteridine triphosphate + Formate + H+ in the cytosol. GTP cyclohydrolase I (EC 3.5.4.16), encoded by WP_017316313.1 or WP_026082744.1.
- 2-Amino-4-hydroxy-6-(erythro-1,2,3-trihydroxypropyl)dihydropteridine triphosphate + H2O => Dihydroneopterin monophosphate + H+ + Diphosphate in the cytosol. Dihydroneopterin triphosphate pyrophosphatase (EC 3.6.1.67), encoded by WP_017316958.1 or WP_017319189.1.
- Dihydroneopterin monophosphate + H2O => Dihydroneopterin + Phosphate in the cytosol. Dihydroneopterin monophosphate dephosphorylase (EC 3.6.1.-), encoded by WP_017316488.1 or WP_017319189.1.
- ATP + GTP => AMP + Guanosine 3'-diphosphate 5'-triphosphate + H+ in the cytosol. GTP diphosphokinase (EC 2.7.6.5), encoded by WP_017314277.1 or WP_017315163.1.
- Guanosine 3'-diphosphate 5'-triphosphate + H2O => GTP + Diphosphate in the cytosol. Guanosine 3'-diphosphate 5'-triphosphate 3'-diphosphatase (EC 3.1.7.2), no gene assigned.
- 4-Methyl-5-(2-hydroxyethyl)-thiazole + ATP => 4-Methyl-5-(2-phosphoethyl)-thiazole + ADP + H+ in the cytosol. Hydroxyethylthiazole kinase (EC 2.7.1.50), no gene assigned.
- 4-Amino-5-hydroxymethyl-2-methylpyrimidine + ATP => 4-Amino-2-methyl-5-phosphomethylpyrimidine + ADP + H+ in the cytosol. Hydroxymethylpyrimidine kinase (ATP) (EC 2.7.1.49), encoded by WP_017317686.1.
- 4-Amino-2-methyl-5-phosphomethylpyrimidine + ATP => 2-Methyl-4-amino-5-hydroxymethylpyrimidine diphosphate + ADP in the cytosol. Phosphomethylpyrimidine kinase (EC 2.7.4.7), encoded by WP_017317686.1.
- Chorismate <=> Isochorismate in the cytosol. Isochorismate synthase (EC 5.4.4.2), encoded by WP_017315796.1.
- H2O + Isochorismate => 2,3-Dihydro-2,3-dihydroxybenzoate + Pyruvate in the cytosol. Isochorismatase (EC 3.3.2.1), no gene assigned.
- 2,3-Dihydro-2,3-dihydroxybenzoate + Nicotinamide adenine dinucleotide <=> 2,3-Dihydroxybenzoate + H+ + Nicotinamide adenine dinucleotide - reduced in the cytosol. 2,3-dihydro-2,3-dihydroxybenzoate dehydrogenase (EC 1.3.1.28), encoded by WP_017314723.1 or WP_017317848.1 or WP_017318400.1.
- 2,3-Dihydroxybenzoate + ATP => (2,3-Dihydroxybenzoyl)adenylate + Diphosphate in the cytosol. 2,3-dihydroxybenzoate adenylate synthase (EC 2.7.7.58), no gene assigned.
- 3 (2,3-Dihydroxybenzoyl)adenylate + 3 L-seryl-AMP => 6 AMP + Enterochelin + 6 H+ in the cytosol. Enterochelin synthase, no gene assigned.
- H+ + 1-hydroxy-2-methyl-2-(E)-butenyl 4-diphosphate + Nicotinamide adenine dinucleotide - reduced => H2O + Isopentenyl diphosphate + Nicotinamide adenine dinucleotide in the cytosol. 1-hydroxy-2-methyl-2-(E)-butenyl 4-diphosphate reductase (ipdp) (EC 1.17.1.2), encoded by WP_017316016.1.
- H+ + Octanoyl-ACP (n-C8:0ACP) => Acyl carrier protein + Octanoate (protein bound) in the cytosol. Lipoyl(octanoyl) transferase, encoded by WP_017316220.1.
- [4Fe-4S] iron-sulfur cluster + 2 S-Adenosyl-L-methionine + H+ + Nicotinamide adenine dinucleotide + Octanoate (protein bound) => [2Fe-2S] iron-sulfur cluster + 2 5'-Deoxyadenosine + 2 Fe2+ + Lipoate (protein bound) + 2 L-Methionine + Nicotinamide adenine dinucleotide - reduced in the cytosol. Lipoate synthase, encoded by WP_017316716.1.
- [2Fe-2S] iron-sulfur cluster + S-Adenosyl-L-methionine + Dethiobiotin => [2Fe-1S] desulfurated iron-sulfur cluster + Biotin + 5'-Deoxyadenosine + H+ + L-Methionine in the cytosol. Biotin synthase, encoded by WP_017317008.1.
- [2Fe-1S] desulfurated iron-sulfur cluster + IscS with bound sulfur + IscU scaffold protein => 4 H+ + IscS sulfur acceptor protein + IscU with bound [2Fe-2S] cluster in the cytosol. ISC [2Fe-2S] regeneration, encoded by (WP_017314875.1 and WP_017314876.1) or (WP_017314875.1 and WP_017319122.1).
- L-Cysteine + IscS sulfur acceptor protein => L-Alanine + IscS with bound sulfur in the cytosol. ISC Cysteine desulfuration, encoded by WP_017314876.1 or WP_017319071.1 or WP_017319122.1.
- Flavin adenine dinucleotide reduced + 2 Fe2+ + 2 IscS with bound sulfur + IscU with bound [2Fe-2S] cluster => Flavin adenine dinucleotide oxidized + 6 H+ + 2 IscS sulfur acceptor protein + IscU with two bound [2Fe-2S] clusters in the cytosol. ISC [2Fe-2S] Synthesis II, encoded by (WP_017314875.1 and WP_017314876.1) or (WP_017314875.1 and WP_017319122.1).
- Flavin adenine dinucleotide reduced + 2 H+ + IscU with two bound [2Fe-2S] clusters => Flavin adenine dinucleotide oxidized + IscU with bound [4Fe-4S] cluster in the cytosol. ISC [4Fe-4S] Reduction, encoded by (WP_017314875.1 and WP_017314876.1) or (WP_017314875.1 and WP_017319122.1).
- 4 H+ + IscU with bound [4Fe-4S] cluster => [4Fe-4S] iron-sulfur cluster + IscU scaffold protein in the cytosol. ISC [4Fe-4S] Transfer, encoded by (WP_017314875.1 and WP_017314876.1) or (WP_017314875.1 and WP_017319122.1).
- 4 H+ + IscU with bound [2Fe-2S] cluster => [2Fe-2S] iron-sulfur cluster + IscU scaffold protein in the cytosol. ISC [2Fe-2S] Transfer, encoded by (WP_017314875.1 and WP_017314876.1) or (WP_017314875.1 and WP_017319122.1).
- [2Fe-1S] desulfurated iron-sulfur cluster + ATP + H2O + SufBCD scaffold complex + SufSE with bound sulfur => ADP + 5 H+ + Phosphate + SufBCD with bound [2Fe-2S] cluster + SufSE sulfur acceptor complex in the cytosol. SUF [2Fe-2S] regeneration, encoded by WP_017314308.1 and WP_017315522.1 and WP_017316114.1 and WP_017316115.1 and WP_017316116.1.
- 4 H+ + SufBCD with bound [2Fe-2S] cluster => [2Fe-2S] iron-sulfur cluster + SufBCD scaffold complex in the cytosol. SUF [2Fe-2S] Transfer, no gene assigned.
- L-Cysteine + SufSE sulfur acceptor complex => L-Alanine + SufSE with bound sulfur in the cytosol. SUF Cysteine desulfuration, encoded by WP_017314308.1 and WP_017315522.1.
- Fe2+ + Protoporphyrin => 2 H+ + Protoheme in the cytosol. Ferrochelatase (EC 4.99.1.1), encoded by WP_017318363.1.
- Fe2+ + Sirohydrochlorin => 3 H+ + Siroheme in the cytosol. Sirohydrochlorin ferrochelatase (EC 4.99.1.4), encoded by WP_017316129.1.
- 3-Methyl-2-oxobutanoate + H2O + 5,10-Methylenetetrahydrofolate => 2-Dehydropantoate + 5,6,7,8-Tetrahydrofolate in the cytosol. 3-methyl-2-oxobutanoate hydroxymethyltransferase (EC 2.1.2.11), encoded by WP_017316299.1.
- 2-Dehydropantoate + H+ + Nicotinamide adenine dinucleotide phosphate - reduced => Nicotinamide adenine dinucleotide phosphate + (R)-Pantoate in the cytosol. 2-dehydropantoate 2-reductase (EC 1.1.1.169), encoded by WP_017318418.1 or WP_017318614.1.
- H2O + Nicotinamide adenine dinucleotide => AMP + 2 H+ + NMN in the cytosol. NAD diphosphatase (EC 3.6.1.9), encoded by WP_017318790.1.
- ATP + H+ + NMN => Nicotinamide adenine dinucleotide + Diphosphate in the cytosol. Nicotinamide-nucleotide adenylyltransferase (EC 2.7.7.18), encoded by WP_017315011.1.
- ATP + Nicotinamide adenine dinucleotide => ADP + H+ + Nicotinamide adenine dinucleotide phosphate in the cytosol. NAD kinase (EC 2.7.1.23), encoded by WP_017317052.1 or WP_017319169.1.
- H2O + Nicotinamide adenine dinucleotide => ADPribose + H+ + Nicotinamide in the cytosol. NAD nucleosidase (EC 3.5.1.-), no gene assigned.
- H2O + Nicotinamide => Nicotinate + Ammonium in the cytosol. Nicotinamidase (EC 3.5.1.19), encoded by WP_026082789.1.
- ATP + H2O + Nicotinate + 5-Phospho-alpha-D-ribose 1-diphosphate => ADP + Nicotinate D-ribonucleotide + Phosphate + Diphosphate in the cytosol. Nicotinic acid mononucleotide pyrophosphorylase (EC 6.3.4.21), encoded by WP_017319329.1.
- N-((R)-4-Phosphopantothenoyl)-L-cysteine + H+ => CO2 + Pantetheine 4'-phosphate in the cytosol. Phosphopantothenoylcysteine decarboxylase (EC 4.1.1.36), encoded by WP_017318486.1.
- ATP + H+ + Pantetheine 4'-phosphate => Dephospho-CoA + Diphosphate in the cytosol. Pantetheine-phosphate adenylyltransferase (EC 2.7.7.3), encoded by WP_026082826.1.
- ATP + Dephospho-CoA => ADP + Coenzyme A + H+ in the cytosol. Dephospho-CoA kinase (EC 2.7.1.24), encoded by WP_017319036.1.
- ATP + H+ + L-Serine <=> Diphosphate + L-seryl-AMP in the cytosol. (L-seryl)adenylate synthase, encoded by WP_084786387.1.
- Coproporphyrinogen III + 2 H+ + O2 => 2 CO2 + 2 H2O + Protoporphyrinogen IX in the cytosol. Coproporphyrinogen oxidase (O2 required) (EC 1.3.3.3), encoded by WP_026082425.1.
- 1.5 O2 + Protoporphyrinogen IX => 3 H2O + Protoporphyrin in the cytosol. Protoporphyrinogen oxidase (aerobic) (EC 1.3.3.4), encoded by WP_017314939.1 or WP_017319276.1.
- 2 S-Adenosyl-L-methionine + Coproporphyrinogen III => 2 CO2 + 2 5'-Deoxyadenosine + 2 L-Methionine + Protoporphyrinogen IX in the cytosol. Oxygen Independent coproporphyrinogen-III oxidase (EC 1.3.99.22), encoded by WP_017318252.1.
- L-Glutamate 1-semialdehyde <=> 5-Amino-4-oxopentanoate in the cytosol. Glutamate-1-semialdehyde aminotransferase (EC 5.4.3.8), encoded by WP_017317262.1 or WP_017317672.1.
- 2 5-Amino-4-oxopentanoate => H+ + 2 H2O + Porphobilinogen in the cytosol. Porphobilinogen synthase (EC 4.2.1.24), encoded by WP_026082877.1.
- H2O + 4 Porphobilinogen => Hydroxymethylbilane + 4 Ammonium in the cytosol. Hydroxymethylbilane synthase (EC 4.3.1.8), encoded by WP_017315244.1.
- Hydroxymethylbilane => H2O + Uroporphyrinogen III in the cytosol. Uroporphyrinogen-III synthase (EC 4.2.1.75), encoded by WP_017314727.1.
- 2 S-Adenosyl-L-methionine + Uroporphyrinogen III => 2 S-Adenosyl-L-homocysteine + Dihydrosirohydrochlorin + H+ in the cytosol. Uroporphyrinogen methyltransferase (EC 2.1.1.107), encoded by WP_017314727.1 or WP_017316129.1 or WP_017316943.1.
- Dihydrosirohydrochlorin + Nicotinamide adenine dinucleotide => H+ + Nicotinamide adenine dinucleotide - reduced + Sirohydrochlorin in the cytosol. Sirohydrochlorin dehydrogenase (NAD) (EC 1.3.1.76), encoded by WP_017316129.1.
- Dihydrosirohydrochlorin + Nicotinamide adenine dinucleotide => H+ + Nicotinamide adenine dinucleotide - reduced + Sirohydrochlorin 2 in the cytosol. SHCHD3, encoded by WP_017316129.1.
- 4 H+ + Uroporphyrinogen III => 4 CO2 + Coproporphyrinogen III in the cytosol. Uroporphyrinogen decarboxylase (uroporphyrinogen III) (EC 4.1.1.37), encoded by WP_017316158.1.
- L-Glutamyl-tRNA(Glu) + H+ + Nicotinamide adenine dinucleotide phosphate - reduced => L-Glutamate 1-semialdehyde + Nicotinamide adenine dinucleotide phosphate + TRNA (Glu) in the cytosol. Glutamyl-tRNA reductase (EC 1.2.1.70), encoded by WP_026082410.1.
- ATP + L-Glutamate + TRNA (Glu) => AMP + L-Glutamyl-tRNA(Glu) + Diphosphate in the cytosol. Glutamyl-tRNA synthetase (EC 6.1.1.24), encoded by WP_017319000.1.